One subsystem of EMBL GEMs Paraglaciecola psychrophila 170, a genome-scale metabolic model of Paraglaciecola psychrophila 170: 21 reactions and 14 genes.
The model file names no subsystems; reactions are grouped by the subsystem or pathway that their identifiers have in BiGG, VMH, KEGG or MetaCyc, so a group may be only a fragment of its pathway.

- D-Arabinose 5-phosphate + H2O + Phosphoenolpyruvate => 3-Deoxy-D-manno-octulosonate 8-phosphate + Phosphate in the cytosol. 3-deoxy -D-manno-octulosonic -acid 8-phosphate synthase (EC 2.5.1.55), encoded by WP_007641694.1.
- H2O + 3-Deoxy-D-manno-octulosonate 8-phosphate => 3-Deoxy-D-manno-2-octulosonate + Phosphate in the cytosol. 3-deoxy-manno-octulosonate-8-phosphatase (EC 3.1.3.45), encoded by WP_007641415.1.
- CTP + 3-Deoxy-D-manno-2-octulosonate => CMP-3-deoxy-D-manno-octulosonate + Diphosphate in the cytosol. 3-deoxy-manno-octulosonate cytidylyltransferase (EC 2.7.7.38), encoded by WP_007641610.1.
- CMP-3-deoxy-D-manno-octulosonate + 2,3,2'3'-Tetrakis(beta-hydroxymyristoyl)-D-glucosaminyl-1,6-beta-D-glucosamine 1,4'-bisphosphate => CMP + H+ + KDO-lipid IV(A) in the cytosol. 3-deoxy-D-manno-octulosonic acid transferase (EC 2.4.99.12), encoded by WP_007641993.1.
- CMP-3-deoxy-D-manno-octulosonate + KDO-lipid IV(A) => CMP + H+ + KDO(2)-lipid IV(A) in the cytosol. 3-deoxy-D-manno-octulosonic acid transferase (EC 2.4.99.13), encoded by WP_007641993.1.
- Dodecanoyl-ACP (n-C12:0ACP) + KDO(2)-lipid IV(A) => Acyl carrier protein + KDO(2)-lipid IV(A) with laurate in the cytosol. Endotoxin Synthesis (lauroyl transferase) (EC 2.3.1.241), encoded by WP_007640881.1.
- (R)-3-Hydroxytetradecanoyl-[acyl-carrier protein] + UDP-N-acetyl-D-glucosamine <=> Acyl carrier protein + UDP-3-O-(3-hydroxytetradecanoyl)-N-acetylglucosamine in the cytosol. UDP-N-acetylglucosamine acyltransferase (EC 2.3.1.129), encoded by WP_007641218.1 or (WP_007620501.1 and WP_007641218.1).
- H2O + UDP-3-O-(3-hydroxytetradecanoyl)-N-acetylglucosamine => Acetate + UDP-3-O-(3-hydroxytetradecanoyl)-D-glucosamine in the cytosol. UDP-3-O-acetylglucosamine deacetylase (EC 3.5.1.108), encoded by WP_034899879.1.
- (R)-3-Hydroxytetradecanoyl-[acyl-carrier protein] + UDP-3-O-(3-hydroxytetradecanoyl)-D-glucosamine => Acyl carrier protein + H+ + UDP-2,3-bis(3-hydroxytetradecanoyl)glucosamine in the cytosol. UDP-3-O-(3-hydroxymyristoyl)glucosamine acyltransferase (EC 2.3.1.191), encoded by WP_007641215.1.
- 2,3-Bis(3-hydroxytetradecanoyl)-beta-D-glucosaminyl 1-phosphate + UDP-2,3-bis(3-hydroxytetradecanoyl)glucosamine => H+ + Lipid A Disaccharide + UDP in the cytosol. Lipid A disaccaride synthase (EC 2.4.1.182), encoded by WP_007641220.1.
- ATP + Lipid A Disaccharide => ADP + H+ + 2,3,2'3'-Tetrakis(beta-hydroxymyristoyl)-D-glucosaminyl-1,6-beta-D-glucosamine 1,4'-bisphosphate in the cytosol. Tetraacyldisaccharide 4'kinase (EC 2.7.1.130), no gene assigned.
- H2O + UDP-2,3-bis(3-hydroxytetradecanoyl)glucosamine => 2 H+ + 2,3-Bis(3-hydroxytetradecanoyl)-beta-D-glucosaminyl 1-phosphate + UMP in the cytosol. UDP-sugar hydrolase (EC 3.6.1.54), encoded by WP_007643507.1.
- KDO(2)-lipid IV(A) with laurate + Myristoyl-ACP (n-C14:0ACP) => Acyl carrier protein + KDO(2)-lipid (A) in the cytosol. Endotoxin Synthesis (myristoyl transferase) (EC 2.3.1.243), no gene assigned.
- ATP [cytosol] + H2O [cytosol] + KDO(2)-lipid (A) [cytosol] => ADP [cytosol] + H+ [cytosol] + Phosphate [cytosol] + KDO(2)-lipid (A) [periplasm]. Lipid A transport via ABC system (periplasm), encoded by WP_007639413.1 or WP_007643359.1.
- KDO(2)-lipid (A) + Phosphatidylethanolamine (dihexadec-9enoyl, n-C16:1) => 1,2-Diacyl-sn-glycerol (dihexadec-9-enoyl, n-C16:1) + Phosphoethanolamine KDO(2)-lipid (A) in the periplasm. Phosphoethanolamine transferase (c-C16:1), encoded by WP_081589100.1.
- ATP [cytosol] + H2O [cytosol] + Phosphoethanolamine KDO(2)-lipid (A) [periplasm] => ADP [cytosol] + H+ [cytosol] + Phosphate [cytosol] + Phosphoethanolamine KDO(2)-lipid (A) [extracellular space]. Phosphoethanolamine lipid A transport via ABC system (periplasm to extracellular), no gene assigned.
- KDO(2)-lipid (A) + Phosphatidylethanolamine (dioctadec-11-enoyl, n-C18:1) => 1,2-Diacyl-sn-glycerol (dioctadec-11-enoyl, n-C18:1) + Phosphoethanolamine KDO(2)-lipid (A) in the periplasm. Phosphoethanolamine transferase (c-C16:1), encoded by WP_081589100.1.
- Cis-hexadec-9-enoyl-[acyl-carrier protein] (n-C16:1) + KDO(2)-lipid IV(A) => Acyl carrier protein + KDO(2)-lipid IV(A) with palmitoleoyl in the cytosol. Endotoxin Synthesis (palmitoleoyl ACP), encoded by WP_007640881.1.
- KDO(2)-lipid IV(A) with palmitoleoyl + Myristoyl-ACP (n-C14:0ACP) => Acyl carrier protein + Cold adapted KDO(2)-lipid (A) in the cytosol. Endotoxin Synthesis (myristoyl transferase), no gene assigned.
- ATP [cytosol] + H2O [cytosol] + Cold adapted KDO(2)-lipid (A) [cytosol] => ADP [cytosol] + H+ [cytosol] + Phosphate [cytosol] + Cold adapted KDO(2)-lipid (A) [periplasm]. Lipid (cold) A transport via ABC system (periplasm), encoded by WP_007643359.1.
- Cold adapted KDO(2)-lipid (A) [periplasm] => Cold adapted KDO(2)-lipid (A) [extracellular space]. Cold lipid A transport via vector (periplasm to extracellular), no gene assigned.

Subsystem: Lipopolysaccharide Biosynthesis / Recycling